A KEGG organism pathway
Organism: Ursus maritimus (polar bear) (Eukaryotes > Animals > Mammals > Carnivora)
Derived from the reference map by orthology, which does not show that the pathway is active here.

Interactions and regulation (reference wiring, genes placed by orthology)
  Acetylcholine activates CHRNA6.
  Nicotine binds CHRNA6.
  4-Aminobutanoate activates GABRA3 group (GABRA3, GABRA1, GABRA6, GABRA2, GABRA4, GABRA5, GABRB2, GABRB1, GABRB3, GABRG2, GABRG1, GABRG3, GABRD, GABRE, GABRQ, GABRP, GABRR1, GABRR2, GABRR3).
  Acetylcholine activates CHRNA4/CHRNB2.
  Nicotine binds CHRNA4/CHRNB2.
  Acetylcholine activates CHRNA7.
  Nicotine activates CHRNA7.
  L-Glutamate activates GRIN1 group (GRIN1, GRIN2A, GRIN2B, GRIN2C, GRIN2D, GRIN3A, GRIN3B) and GRIA1 group (GRIA1, GRIA2, GRIA3, GRIA4).

Genes
  CACNA1A (103682191): voltage-dependent P/Q-type calcium channel subunit alpha-1A isoform X1 [K04344]
  CHRNA4 (103660567): neuronal acetylcholine receptor subunit alpha-4 [K04806]
  CHRNA6 (103677049): neuronal acetylcholine receptor subunit alpha-6 [K04808]
  CHRNA7 (103659968): neuronal acetylcholine receptor subunit alpha-7 isoform X1 [K04809]
  CHRNB2 (103668715): LOW QUALITY PROTEIN: neuronal acetylcholine receptor subunit beta-2 [K04813]
  CACNA1B (103675324): voltage-dependent N-type calcium channel subunit alpha-1B isoform X1 [K04849]
  GABRA3 (103658167): gamma-aminobutyric acid receptor subunit alpha-3 [K05175]
  GABRA1 (103664516): gamma-aminobutyric acid receptor subunit alpha-1 [K05175]
  GABRA6 (103664517): gamma-aminobutyric acid receptor subunit alpha-6 [K05175]
  GABRA2 (103672700): gamma-aminobutyric acid receptor subunit alpha-2 isoform X2 [K05175]
  GABRA4 (103672702): gamma-aminobutyric acid receptor subunit alpha-4 isoform X1 [K05175]
  GABRA5 (103677085): gamma-aminobutyric acid receptor subunit alpha-5 isoform X1 [K05175]
  GABRB2 (103664518): gamma-aminobutyric acid receptor subunit beta-2 isoform X1 [K05181]
  GABRB1 (103672704): gamma-aminobutyric acid receptor subunit beta-1 isoform X1 [K05181]
  GABRB3 (103677084): gamma-aminobutyric acid receptor subunit beta-3 isoform X3 [K05181]
  GABRD (103678446): gamma-aminobutyric acid receptor subunit delta [K05184]
  GABRE (103658168): gamma-aminobutyric acid receptor subunit epsilon [K05185]
  GABRG2 (103664515): gamma-aminobutyric acid receptor subunit gamma-2 isoform X2 [K05186]
  GABRG1 (103672699): gamma-aminobutyric acid receptor subunit gamma-1 [K05186]
  GABRG3 (103677112): LOW QUALITY PROTEIN: gamma-aminobutyric acid receptor subunit gamma-3 [K05186]
  GABRP (103664783): gamma-aminobutyric acid receptor subunit pi [K05189]
  GABRR1 (103659927): gamma-aminobutyric acid receptor subunit rho-1 [K05190]
  GABRR2 (103659943): gamma-aminobutyric acid receptor subunit rho-2 [K05190]
  GABRR3 (103662017): gamma-aminobutyric acid receptor subunit rho-3 [K05190]
  GABRQ (103674168): gamma-aminobutyric acid receptor subunit theta [K05192]
  GRIA1 (103664566): glutamate receptor 1 isoform X2 [K05197]
  GRIA2 (103658055): glutamate receptor 2 isoform X1 [K05198]
  GRIA3 (103680225): glutamate receptor 3 isoform X1 [K05199]
  GRIA4 (103662439): glutamate receptor 4 isoform X1 [K05200]
  GRIN1 (103675310): glutamate receptor ionotropic, NMDA 1 isoform X1 [K05208]
  GRIN2A (103668590): glutamate receptor ionotropic, NMDA 2A [K05209]
  GRIN2B (103677769): glutamate receptor ionotropic, NMDA 2B [K05210]
  GRIN2C (103665926): glutamate receptor ionotropic, NMDA 2C [K05211]
  GRIN2D (103657232): glutamate receptor ionotropic, NMDA 2D [K05212]
  GRIN3A (103678631): glutamate receptor ionotropic, NMDA 3A [K05213]
  GRIN3B (103681771): glutamate receptor ionotropic, NMDA 3B [K05214]
  SLC17A7 (103657253): vesicular glutamate transporter 1 [K12302]
  SLC17A6 (103659384): vesicular glutamate transporter 2 [K12302]
  SLC17A8 (103676511): vesicular glutamate transporter 3 [K12302]
  SLC32A1 (103669896): vesicular inhibitory amino acid transporter [K15015]

Name of this pathway: Nicotine addiction - Ursus maritimus (polar bear)
KEGG pathway umr05033
Class: Human Diseases > Substance dependence
